A KEGG organism pathway
Organism: Apis laboriosa (Himalayan honeybee) (Eukaryotes > Animals > Insects > Hymenoptera)
Genes are placed on KEGG's reference pathway by orthology. The organism may not use every step.

Genes
twr (122710682): signal peptidase complex catalytic subunit SEC11A [K13280; EC 3.4.21.89]
Srp68 (122711136): signal recognition particle subunit SRP68 [K03107]
Srp9 (122711608): signal recognition particle 9 kDa protein [K03109]
Spase25 (122711922): probable signal peptidase complex subunit 2 [K12947; EC 3.4.-.-]
SrpRbeta (122712195): signal recognition particle receptor subunit beta [K12272]
Spase22-23 (122712844): signal peptidase complex subunit 3 [K12948; EC 3.4.-.-]
SrpRalpha (122713446): signal recognition particle receptor subunit alpha homolog isoform X1 [K13431]
122713635: Golgi to ER traffic protein 4 homolog [K23387]
Srp72 (122713996): signal recognition particle subunit SRP72 [K03108]
122714204: guided entry of tail-anchored proteins factor 1-like [K22384]
Srp54k (122714553): signal recognition particle 54 kDa protein [K03106; EC 3.6.5.4]
Srp14 (122714914): signal recognition particle 14 kDa protein [K03104]
Srp19 (122715652): signal recognition particle 19 kDa protein [K03105]
Hsc70-3 (122716407): endoplasmic reticulum chaperone BiP isoform X1 [K09490; EC 5.6.1.10]
Spase12 (122716890): signal peptidase complex subunit 1 [K12946; EC 3.4.-.-]
Sec61alpha (122716931): protein transport protein Sec61 subunit alpha [K10956]
122717146: ATPase ASNA1 homolog [K01551; EC 7.3.2.7, 7.3.-.-]
122717300: ubiquitin-like protein 4A [K23388]
Sec63 (122717402): translocation protein SEC63 homolog [K09540]
OXA1L (122717992): mitochondrial inner membrane protein OXA1L [K03217]
122718371: mitochondrial inner membrane protease subunit 2 [K09648; EC 3.4.21.-]
Trp1 (122719048): translocation protein SEC62 [K12275]
122719396: large proline-rich protein BAG6-like isoform X1 [K23390]
122719571: transmembrane protein 208 isoform X1 [K27164]
122720713: small glutamine-rich tetratricopeptide repeat-containing protein alpha-like isoform X1 [K16365]

The pathway described above: Protein export - Apis laboriosa (Himalayan honeybee)
KEGG pathway alab03060
Class: Genetic Information Processing > Folding, sorting and degradation

The protein export is the active transport of proteins from the cytoplasm to the exterior of the cell, or to the periplasmic compartment in Gram-negative bacteria. The sec dependent pathway is the general protein export system that transports newly synthesized proteins into or across the cell membrane. The translocation channel is formed from a conserved trimeric membrane protein complex, called the Sec61/SecY complex. The twin-arginine translocation (Tat) pathway is another protein transport system that transports folded proteins in bacteria, archaea, and chloroplasts. Many Tat systems comprise three functionally different membrane proteins, TatA, TatB, and TatC, but TatA and TatE seem to have overlapping functions, with TatA having by far the more important role.
